Organism: Venturia nashicola. Proteins placed by automatic annotation (unreviewed entries).

Sub-pathway: 2-oxobutanoate from L-threonine
Step 1 of 1: threonine ammonia-lyase (EC 4.3.1.19). Genes: E6O75_ATG01902 (A0A4Z1P4Z9)
  L-threonine = 2-oxobutanoate + NH4(+) [RHEA:22108]

Sub-pathway: L-isoleucine from 2-oxobutanoate
Step 1 of 4: acetolactate synthase (EC 2.2.1.6). Genes: E6O75_ATG04012 (A0A4Z1P6P7)
  2 pyruvate + H(+) = (2S)-2-acetolactate + CO2 [RHEA:25249]
Step 2 of 4: ketol-acid reductoisomerase (NADP(+)) (EC 1.1.1.86); ketol-acid reductoisomerase [NAD(P)(+)] (EC 1.1.1.383). Genes: E6O75_ATG09793 (A0A4Z1P0D2)
  (2R)-2,3-dihydroxy-3-methylbutanoate + NADP(+) = (2S)-2-acetolactate + NADPH + H(+) [RHEA:22068]
  (2R,3R)-2,3-dihydroxy-3-methylpentanoate + NADP(+) = (S)-2-ethyl-2-hydroxy-3-oxobutanoate + NADPH + H(+) [RHEA:13493]
Step 3 of 4: dihydroxy-acid dehydratase (EC 4.2.1.9). Genes: E6O75_ATG08835 (A0A4Z1NPN8)
  (2R)-2,3-dihydroxy-3-methylbutanoate = 3-methyl-2-oxobutanoate + H2O [RHEA:24809]
  (2R,3R)-2,3-dihydroxy-3-methylpentanoate = (S)-3-methyl-2-oxopentanoate + H2O [RHEA:27694]
Step 3 of 4: dihydroxy-acid dehydratase (EC 4.2.1.9). Genes: E6O75_ATG08952 (A0A4Z1NWS1)
  (2R,3R)-2,3-dihydroxy-3-methylpentanoate = (S)-3-methyl-2-oxopentanoate + H2O [RHEA:27694]
  (2R)-2,3-dihydroxy-3-methylbutanoate = 3-methyl-2-oxobutanoate + H2O [RHEA:24809]

Not placed at a step:
Other members. Genes: E6O75_ATG01682 (A0A4Z1NYD5)

Pathway: L-isoleucine biosynthesis (amino-acid biosynthesis) in Venturia nashicola.
